Fructose and mannose metabolism - Collimonas arenae
KEGG pathway care00051
Organism: Collimonas arenae (Prokaryotes > Bacteria > Betaproteobacteria > Collimonas)
Derived from the reference map by orthology, which does not show that the pathway is active here.
Class: Metabolism > Carbohydrate metabolism

## GDP-Man biosynthesis, Fru-6P => GDP-Man (module M01000, complete in this genome)
Step 1: D-Fructose 6-phosphate <=> D-Mannose 6-phosphate. D-Mannose 6-phosphate <=> D-Fructose 6-phosphate (R00772, EC 5.3.1.8). Catalysed by mannose-1-phosphate guanylyltransferase / mannose-6-phosphate isomerase: LT85_2933, LT85_3692.
Step 2: D-Mannose 6-phosphate <=> D-Mannose 1-phosphate (R01818, EC 5.4.2.8). Catalysed by phosphomannomutase / phosphoglucomutase: LT85_2932, LT85_0901.
Step 3: D-Mannose 1-phosphate => GDP-mannose. GTP + D-Mannose 1-phosphate <=> Diphosphate + GDP-mannose (R00885, EC 2.7.7.13). Catalysed by mannose-1-phosphate guanylyltransferase: LT85_2934; mannose-1-phosphate guanylyltransferase / mannose-6-phosphate isomerase: LT85_2933, LT85_3692.

## GDP-D-Rha biosynthesis, GDP-Man => GDP-D-Rha (module M01018, complete in this genome)
Step 1: GDP-mannose => GDP-4-dehydro-6-deoxy-D-mannose. GDP-mannose <=> GDP-4-dehydro-6-deoxy-D-mannose + H2O (R00888, EC 4.2.1.47). Catalysed by GDPmannose 4,6-dehydratase: LT85_3693.
Step 2: GDP-4-dehydro-6-deoxy-D-mannose <=> GDP-6-deoxy-D-mannose. GDP-6-deoxy-D-mannose + NAD+ <=> GDP-4-dehydro-6-deoxy-D-mannose + NADH + H+ (R03397, EC 1.1.1.281). Catalysed by GDP-4-dehydro-6-deoxy-D-mannose reductase: LT85_3694. Alternatively: GDP-6-deoxy-D-mannose + NADP+ <=> GDP-4-dehydro-6-deoxy-D-mannose + NADPH + H+ (R03399, EC 1.1.1.281). Catalysed by GDP-4-dehydro-6-deoxy-D-mannose reductase: LT85_3694.

## Further reactions
  D-Fructose => D-Fructose 6-phosphate. ATP + D-Fructose <=> ADP + D-Fructose 6-phosphate (R00760, EC 2.7.1.4). Catalysed by fructokinase: LT85_3318, LT85_0764.
  D-Fructose 6-phosphate => D-Fructose 1,6-bisphosphate. ATP + D-Fructose 6-phosphate <=> ADP + D-Fructose 1,6-bisphosphate (R00756, EC 2.7.1.11). Catalysed by ATP-dependent phosphofructokinase / diphosphate-dependent phosphofructokinase: LT85_2038.
  D-Fructose 1,6-bisphosphate => D-Fructose 6-phosphate. D-Fructose 1,6-bisphosphate + H2O <=> D-Fructose 6-phosphate + Orthophosphate (R00762, EC 3.1.3.11). Catalysed by fructose-1,6-bisphosphatase I: LT85_1203.
  D-Fructose 6-phosphate <=> D-Fructose 1,6-bisphosphate. Diphosphate + D-Fructose 6-phosphate <=> Orthophosphate + D-Fructose 1,6-bisphosphate (R00764, EC 2.7.1.90). Catalysed by ATP-dependent phosphofructokinase / diphosphate-dependent phosphofructokinase: LT85_2038.
  D-Fructose 1,6-bisphosphate <=> D-Glyceraldehyde 3-phosphate. D-Fructose 1,6-bisphosphate <=> Glycerone phosphate + D-Glyceraldehyde 3-phosphate (R01068, EC 4.1.2.13). Catalysed by fructose-bisphosphate aldolase, class I: LT85_2037; fructose-bisphosphate aldolase, class II: LT85_4331.
  D-Glyceraldehyde 3-phosphate <=> Glycerone phosphate (R01015, EC 5.3.1.1). Catalysed by triosephosphate isomerase (TIM): LT85_3150.
  D-Fructose 1-phosphate <=> Glycerone phosphate + D-Glyceraldehyde (R02568, EC 4.1.2.13). Catalysed by fructose-bisphosphate aldolase, class I: LT85_2037; fructose-bisphosphate aldolase, class II: LT85_4331.
  D-Mannose => D-Mannose 6-phosphate. Protein N(pi)-phospho-L-histidine + D-Mannose <=> Protein histidine + D-Mannose 6-phosphate (R02630, EC 2.7.1.191). Catalysed by mannose PTS system EIIA component: LT85_4729.
  (Alginate)n <=> Oligouronide with 4-deoxy-alpha-L-erythro-hex-4-enopyranuronosyl group (R03706, EC 4.2.2.3). Catalysed by poly(beta-D-mannuronate) lyase: LT85_0132.
  2,4-Diketo-3-deoxy-L-fuconate => (S)-Lactate. 2,4-Diketo-3-deoxy-L-fuconate + H2O <=> (S)-Lactate + Pyruvate (R10691, EC 3.7.1.26). Catalysed by 2,4-didehydro-3-deoxy-L-rhamnonate hydrolase: LT85_1596, LT85_2380.
  alpha-D-Glucose <=> D-Fructose (R00878, EC 5.3.1.5). Catalysed by xylose isomerase: LT85_1350.
  L-Fucose => L-Fucono-1,5-lactone. L-Fucose + NAD+ <=> L-Fucono-1,5-lactone + NADH + H+ (R08926, EC 1.1.1.122). Catalysed by D-threo-aldose 1-dehydrogenase: LT85_3072.
  L-Fucono-1,5-lactone => L-Fuconate. L-Fucono-1,5-lactone + H2O <=> L-Fuconate (R10689, EC 3.1.1.120). Catalysed by L-fucono-1,5-lactonase: LT85_3609.
  L-Fuconate => 2-Dehydro-3-deoxy-L-fuconate. L-Fuconate <=> 2-Dehydro-3-deoxy-L-fuconate + H2O (R03688, EC 4.2.1.68). Catalysed by L-fuconate dehydratase: LT85_1597.
  2-Dehydro-3-deoxy-L-fuconate => 2,4-Diketo-3-deoxy-L-fuconate. 2-Dehydro-3-deoxy-L-fuconate + NAD+ <=> 2,4-Diketo-3-deoxy-L-fuconate + NADH + H+ (R10690, EC 1.1.1.434). Catalysed by 2-dehydro-3-deoxy-L-fuconate 4-dehydrogenase: LT85_1595.
  beta-L-Fucopyranose => L-Fucono-1,5-lactone. beta-L-Fucopyranose + NADP+ <=> L-Fucono-1,5-lactone + NADPH + H+ (R13105, EC 1.1.1.435). Catalysed by L-fucose dehydrogenase: LT85_1598.
  Mannitol <=> D-Fructose. Mannitol + NAD+ <=> D-Fructose + NADH + H+ (R00868, EC 1.1.1.11). Catalysed by D-arabinitol 4-dehydrogenase: LT85_3718.
  D-Mannitol 1-phosphate <=> Mannitol. D-Mannitol 1-phosphate + H2O <=> Mannitol + Orthophosphate (R02167, EC 3.1.3.22). Catalysed by mannitol-1-/sugar-/sorbitol-6-phosphatase: LT85_3092.

## Modules complete in this genome
  GDP-Man biosynthesis, Fru-6P => GDP-Man (M01000)
  GDP-D-Rha biosynthesis, GDP-Man => GDP-D-Rha (M01018)
